Glycine biosynthesis in [Clostridium] asparagiforme DSM 15981

Class: Amino-acid biosynthesis. Proteins placed by automatic annotation (unreviewed entries).

Sub-pathway: glycine from L-serine
Step 1 of 1: glycine hydroxymethyltransferase (EC 2.1.2.1). Genes: glyA (CLOSTASPAR_05342, C0D7U5)
  (6R)-5,10-methylene-5,6,7,8-tetrahydrofolate + glycine + H2O = (6S)-5,6,7,8-tetrahydrofolate + L-serine [RHEA:15481]
